# Streptomycin biosynthesis - Bartonella quintana RM-11
KEGG pathway bqr00521
Organism: Bartonella quintana RM-11 (Prokaryotes > Bacteria > Alphaproteobacteria > Bartonella)
Derived from the reference map by orthology, which does not show that the pathway is active here.
Class: Metabolism > Biosynthesis of other secondary metabolites

Reactions:
- D-Glucose 1-phosphate <=> D-Glucose 6-phosphate (R08639, EC 5.4.2.2). Catalysed by phosphoglucomutase: RM11_1000.
- 1D-myo-Inositol 3-phosphate => myo-Inositol. 1D-myo-Inositol 3-phosphate + H2O <=> myo-Inositol + Orthophosphate (R01187, EC 3.1.3.25). Catalysed by myo-inositol-1(or 4)-monophosphatase: RM11_0240, RM11_1097.
